# Tyrosine metabolism - Planctopirus limnophila
KEGG pathway plm00350
Organism: Planctopirus limnophila (Prokaryotes > Bacteria > Planctomycetota > Planctopirus)
The steps and any description are KEGG's general ones. This genome's genes are matched to them by orthology.
Class: Metabolism > Amino acid metabolism

Reactions
  L-Tyrosine <=> 3-(4-Hydroxyphenyl)pyruvate. L-Tyrosine + 2-Oxoglutarate <=> 3-(4-Hydroxyphenyl)pyruvate + L-Glutamate (R00734, EC 2.6.1.1, 2.6.1.9). Catalysed by aspartate aminotransferase: Plim_0135; histidinol-phosphate aminotransferase: Plim_3414.
  Tyramine => 4-Hydroxyphenylacetaldehyde. Tyramine + H2O + Oxygen <=> 4-Hydroxyphenylacetaldehyde + Ammonia + Hydrogen peroxide (R02382, EC 1.4.3.4). Catalysed by monoamine oxidase: Plim_2381.
  2,4-Dihydroxyhept-2-enedioate => Succinate semialdehyde. Succinate semialdehyde + Pyruvate <=> 2,4-Dihydroxyhept-2-enedioate (R01647, EC 4.1.2.52). Catalysed by 4-hydroxy-2-oxoheptanedioate aldolase: Plim_3155.
  Dopamine => 3,4-Dihydroxyphenylacetaldehyde. Dopamine + H2O + Oxygen <=> 3,4-Dihydroxyphenylacetaldehyde + Ammonia + Hydrogen peroxide (R04300, EC 1.4.3.4). Catalysed by monoamine oxidase: Plim_2381.
  3-Methoxytyramine => 3-Methoxy-4-hydroxyphenylacetaldehyde. 3-Methoxytyramine + H2O + Oxygen <=> 3-Methoxy-4-hydroxyphenylacetaldehyde + Hydrogen peroxide + Ammonia (R04890, EC 1.4.3.4). Catalysed by monoamine oxidase: Plim_2381.
  L-Noradrenaline => 3,4-Dihydroxymandelaldehyde. L-Noradrenaline + H2O + Oxygen <=> 3,4-Dihydroxymandelaldehyde + Ammonia + Hydrogen peroxide (R02532, EC 1.4.3.4). Catalysed by monoamine oxidase: Plim_2381.
  L-Normetanephrine => 3-Methoxy-4-hydroxyphenylglycolaldehyde. L-Normetanephrine + H2O + Oxygen <=> 3-Methoxy-4-hydroxyphenylglycolaldehyde + Ammonia + Hydrogen peroxide (R04893, EC 1.4.3.4). Catalysed by monoamine oxidase: Plim_2381.
  L-Adrenaline => 3,4-Dihydroxymandelaldehyde. L-Adrenaline + H2O + Oxygen <=> 3,4-Dihydroxymandelaldehyde + Methylamine + Hydrogen peroxide (R02919, EC 1.4.3.4). Catalysed by monoamine oxidase: Plim_2381.
  L-Metanephrine => 3-Methoxy-4-hydroxyphenylglycolaldehyde. L-Metanephrine + H2O + Oxygen <=> 3-Methoxy-4-hydroxyphenylglycolaldehyde + Hydrogen peroxide + Methylamine (R04894, EC 1.4.3.4). Catalysed by monoamine oxidase: Plim_2381.
